Arginine biosynthesis

Organism: Citrus sinensis
Source: Plant Reactome R-CSI-1119263; GO: obsolete L-arginine biosynthetic process via ornithine (GO:0042450)

Inferred computationally, by protein orthology, from the curated rice pathway; names of forms and residue numbers follow that pathway's proteins.

Part of: Amino acid biosynthesis

Steps in order:

Reaction 1: Conversion of NAcGlu to N-acetylglutamyl phosphate
NAcGlu + ATP -> N-acetylglutamyl-phosphate + ADP
Takes place in: plastid stroma
Enzyme or catalyst: orange1.1g018330m, acetylglutamate kinase activity (EC 2.7.2.8)
Where:
  NAcGlu = N-acetyl-L-glutamic acid
  N-acetylglutamyl-phosphate = N-acetyl-L-gamma-glutamyl phosphate
Leads to: step 2

Reaction 2: Conversion of N-acetylglutamyl phosphate to N-acetyl-L-glutamate-5-semialdehyde
N-acetylglutamyl-phosphate + NADPH -> N-acetyl-L-glutamate 5-semialdehyde + NADP+ + Pi
Takes place in: plastid stroma
Enzyme or catalyst: Homologues of N-acetyl-gamma-glutamyl-phosphate reductase, N-acetyl-gamma-glutamyl-phosphate reductase (NADP+) activity (EC 1.2.1.38)
Where:
  N-acetyl-L-glutamate 5-semialdehyde = 2-acetamido-5-oxopentanoic acid
  Homologues of N-acetyl-gamma-glutamyl-phosphate reductase = any of orange1.1g021865m, orange1.1g015441m
Leads to: step 3

Reaction 3: Conversion of L-Glu to N-acetyl-L-ornithine
L-Glu + N-acetyl-L-glutamate 5-semialdehyde -> N-acetyl-L-ornithine + 2OG
Takes place in: plastid stroma
Enzyme or catalyst: Homologues of acetylornithine transaminase, aspartate-semialdehyde dehydrogenase (NADP+) activity (EC 1.2.1.11)
Where:
  L-Glu = L-glutamate(1-)
  N-acetyl-L-ornithine = N(2)-acetyl-L-ornithine
  2OG = 2-oxoglutarate(2-)
  Homologues of acetylornithine transaminase = any of orange1.1g012368m, orange1.1g013008m, orange1.1g012363m
Leads to: step 4, step 5

Reaction 4: Synthesis of L-Ornithine catalyzed by acetyltransferase
N-acetyl-L-ornithine + L-Glu -> L-Orn + NAcGlu
Takes place in: plastid stroma
Enzyme or catalyst: Homologues of Glutamate-N-acetyltransferase, L-glutamate N-acetyltransferase activity, acting on acetyl-L-ornithine as donor (EC 2.3.1.35)
Where:
  L-Orn = L-ornithinium(1+)
  Homologues of Glutamate-N-acetyltransferase = any of orange1.1g012099m, orange1.1g014620m
Leads to: step 6
Leads on, in another pathway, to: ornithine carbamoyltransferase (in Proline biosynthesis V (from arginine)); Ornithine carbamoyltransferase (in Arginine biosynthesis II (acetyl cycle)); ornithine carbamoyltransferase (L-ornithine to L-citrulline) (in Citrulline biosynthesis)

Reaction 5: Synthesis of L-Ornithine catalyzed by deacetylase
N-acetyl-L-ornithine + H2O -> L-Orn + CH3COO-
Takes place in: plastid stroma
Enzyme or catalyst: Homologues of Acetylornithine deacetylase, acetylornithine deacetylase activity (EC 3.5.1.16)
Where:
  CH3COO- = acetic acid
  Homologues of Acetylornithine deacetylase = any of orange1.1g028674m, orange1.1g022579m, orange1.1g022583m, orange1.1g022886m, orange1.1g024502m, orange1.1g024487m, orange1.1g024524m, orange1.1g029000m, orange1.1g028821m, orange1.1g023343m
Leads to: step 6
Leads on, in another pathway, to: ornithine carbamoyltransferase (in Proline biosynthesis V (from arginine)); ornithine carbamoyltransferase (L-ornithine to L-citrulline) (in Citrulline biosynthesis)

Reaction 6: Conversion of L-Ornithine to L-citrulline
L-Orn + CAP -> L-Cit + Pi
Takes place in: plastid stroma
Enzyme or catalyst: orange1.1g024871m, ornithine carbamoyltransferase activity (EC 2.1.3.3)
Where:
  CAP = carbamoyl phosphate
  L-Cit = L-citrulline zwitterion
Follows, from another pathway: arginase (in Citrulline biosynthesis)
Leads to: step 7

Reaction 7: Conversion of L-citrulline to L-argininosuccinate
L-Asp + L-Cit + ATP -> N-(L-Arginino)succinate + PPi + adenosine 5'-monophosphate
Takes place in: plastid stroma
Enzyme or catalyst: orange1.1g011097m, argininosuccinate synthase activity (EC 6.3.4.5)
Where:
  L-Asp = L-aspartate(1-)
  N-(L-Arginino)succinate = (N(omega)-L-arginino)succinate(1-)
Leads to: step 8

Reaction 8: Synthesis of Arginine from L-argininosuccinate
N-(L-Arginino)succinate -> L-Arg + FUMA
Takes place in: plastid stroma
Enzyme or catalyst: Homologues of argininosuccinate lyase, argininosuccinate lyase activity (EC 4.3.2.1)
Where:
  L-Arg = L-argininium(1+)
  FUMA = fumarate(1-)
  Homologues of argininosuccinate lyase = any of orange1.1g022895m, orange1.1g016508m, orange1.1g010020m, orange1.1g016801m
Leads on, in another pathway, to: arginase (in Citrulline biosynthesis); Conversion of arginine to ornithine (in Arginine degradation)

Genes (24): orange1.1g010020m, orange1.1g011097m, orange1.1g012099m, orange1.1g012363m, orange1.1g012368m, orange1.1g013008m, orange1.1g014620m, orange1.1g015441m, orange1.1g016508m, orange1.1g016801m, orange1.1g018330m, orange1.1g021865m, orange1.1g022579m, orange1.1g022583m, orange1.1g022886m, orange1.1g022895m, orange1.1g023343m, orange1.1g024487m, orange1.1g024502m, orange1.1g024524m, orange1.1g024871m, orange1.1g028674m, orange1.1g028821m, orange1.1g029000m